Seed development

Organism: Theobroma cacao
Source: Plant Reactome R-TCA-9623902; GO: seed development (GO:0048316)

Inferred computationally, by protein orthology, from the curated rice pathway; names of forms and residue numbers follow that pathway's proteins.

Part of: Reproductive structure development
Sub-pathways:
- Regulatory network of nutrient accumulation
- Regulation of seed size

Participating genes (sub-pathways included) (102): TCM_000451, TCM_000838, TCM_001738, TCM_001906, TCM_001913, TCM_002492, TCM_003903, TCM_003976, TCM_004212, TCM_004448, TCM_004502, TCM_004541, TCM_004956, TCM_004983, TCM_006486, TCM_006630, TCM_006856, TCM_007651, TCM_008150, TCM_008374, TCM_010105, TCM_010741, TCM_010743, TCM_010862, TCM_010948, TCM_010981, TCM_011918, TCM_012854, TCM_014392, TCM_014743, TCM_015041, TCM_015424, TCM_015612, TCM_016186, TCM_017073, TCM_017309, TCM_017488, TCM_018569, TCM_020551, TCM_020774, TCM_020907, TCM_021011, TCM_021273, TCM_022163, TCM_022491, TCM_023972, TCM_024873, TCM_025007, TCM_025381, TCM_025561, TCM_026181, TCM_026261, TCM_026343, TCM_026702, TCM_026703, TCM_026706, TCM_027113, TCM_027304, TCM_027305, TCM_028832, TCM_028899, TCM_029003, TCM_029326, TCM_029533, TCM_029628, TCM_029670, TCM_029792, TCM_029832, TCM_030182, TCM_030183, TCM_030230, TCM_030784, TCM_030827, TCM_030978, TCM_031595, TCM_031955, TCM_033994, TCM_034083, TCM_034194, TCM_034358, TCM_034384, TCM_034465, TCM_034481, TCM_034655, TCM_034845, TCM_035002, TCM_035005, TCM_036961, TCM_036963, TCM_037484, TCM_037837, TCM_039821, TCM_040192, TCM_040531, TCM_041219, TCM_042067, TCM_042338, TCM_043154, TCM_043157, TCM_043341, TCM_043822, TCM_045760